Isopentenyl diphosphate biosynthesis via DXP pathway in Thalassiosira oceanica

Class: Isoprenoid biosynthesis. Proteins placed by automatic annotation (unreviewed entries).

Sub-pathway: isopentenyl diphosphate from 1-deoxy-D-xylulose 5-phosphate
Step 1 of 6: 1-deoxy-D-xylulose-5-phosphate reductoisomerase (EC 1.1.1.267). Genes: THAOC_31545 (K0RB83)
  2-C-methyl-D-erythritol 4-phosphate + NADP(+) = 1-deoxy-D-xylulose 5-phosphate + NADPH + H(+) [RHEA:13717]
Step 4 of 6: 2-C-methyl-D-erythritol 2,4-cyclodiphosphate synthase (EC 4.6.1.12). Genes: THAOC_30283 (K0RVL6)
  4-CDP-2-C-methyl-D-erythritol 2-phosphate = 2-C-methyl-D-erythritol 2,4-cyclic diphosphate + CMP [RHEA:23864]
